Pathway: RNA degradation - Butyrivibrio hungatei
KEGG pathway bhu03018
Organism: Butyrivibrio hungatei (Prokaryotes > Bacteria > Clostridia > Butyrivibrio)
Genes are placed on KEGG's reference pathway by orthology. The organism may not use every step.
Class: Genetic Information Processing > Folding, sorting and degradation

Genes
bhn_I0885: polyribonucleotide nucleotidyltransferase Pnp [K00962; EC 2.7.7.8]
bhn_I1501: ribonuclease R Rnr [K12573; EC 3.1.13.1]
bhn_I1512: DEAD/DEAH box helicase [K05592; EC 5.6.2.7]
bhn_I1078: transcription termination factor Rho [K03628]
bhn_I1537: ribonuclease Y Rny [K18682; EC 3.1.-.-]
bhn_I2477: RNA-metabolising metallo-beta-lactamase [K12574; EC 3.1.-.-]
bhn_I0210: 6-phosphofructokinase [K00850; EC 2.7.1.11]
bhn_I2488: chaperone protein DnaK [K04043]
bhn_I1112: molecular chaperone GroEL [K04077; EC 5.6.1.7]
bhn_I1622: polyphosphate kinase [K00937; EC 2.7.4.1]
